Organism: Arabidopsis thaliana
Source: MapMan bin assignment (MapMan store resource 532)

Genes assigned to this bin (1):
- AT5G40660 (ATP12 protein-like protein)

MapMan bin: Cellular respiration > oxidative phosphorylation > ATP synthase complex > assembly > chaperone (ATP12)
Identifier: 2.4.6.3.3
Parent bin: Cellular respiration > oxidative phosphorylation > ATP synthase complex > assembly
